N-acetylneuraminate degradation in Flavobacterium pectinovorum

Class: Amino-sugar metabolism. Proteins placed by automatic annotation (unreviewed entries).

Sub-pathway: D-fructose 6-phosphate from N-acetylneuraminate
Step 5 of 5: glucosamine-6-phosphate deaminase (EC 3.5.99.6). Genes: nagB (EAH81_26820, A0A502E163)
  alpha-D-glucosamine 6-phosphate + H2O = beta-D-fructose 6-phosphate + NH4(+) [RHEA:12172]
